Organism: Arcobacter nitrofigilis DSM 7299, genome GCF_000092245.1 (Campylobacterota); 6 of 8 orthologous groups of one pathway present.

- PlsC, 1-acyl-sn-glycerol-3-phosphate acyltransferase (COG0204; EC 2.3.1.51): ARNIT_RS02090 (WP_223294351.1, 235 aa), ARNIT_RS06715 (WP_013135148.1, 709 aa), ARNIT_RS12575 (WP_013136313.1, 1177 aa), ARNIT_RS15470 (WP_013136863.1, 228 aa)
  a 1-acyl-sn-glycero-3-phosphate + an acyl-CoA = a 1,2-diacyl-sn-glycero-3-phosphate + CoA
- CdsA, CDP-diglyceride synthetase (COG0575; EC 2.7.7.41): ARNIT_RS01540 (WP_013134120.1, 252 aa)
  a 1,2-diacyl-sn-glycero-3-phosphate + CTP + H(+) = a CDP-1,2-diacyl-sn-glycerol + diphosphate
- Cls, Phosphatidylserine/phosphatidylglycerophosphate/cardiolipin synthase (COG1502; EC 2.7.8.8): ARNIT_RS09090 (WP_013135624.1, 159 aa)
  a CDP-1,2-diacyl-sn-glycerol + L-serine = a 1,2-diacyl-sn-glycero-3-phospho-L-serine + CMP + H(+)
- Psd, Phosphatidylserine decarboxylase (COG0688; EC 4.1.1.65): ARNIT_RS03545 (WP_013134520.1, 191 aa), ARNIT_RS14550 (WP_013136688.1, 269 aa)
  a 1,2-diacyl-sn-glycero-3-phospho-L-serine + H(+) = a 1,2-diacyl-sn-glycero-3-phosphoethanolamine + CO2
- PgsA, Phosphatidylglycerophosphate synthase (COG0558; EC 2.7.8.5): ARNIT_RS10600 (WP_013135928.1, 180 aa)
  a CDP-1,2-diacyl-sn-glycerol + sn-glycerol 3-phosphate = a 1,2-diacyl-sn-glycero-3-phospho-(1'-sn-glycero-3'-phosphate) + CMP + H(+)
- PgpA, Phosphatidylglycerophosphatase A (COG1267; EC 3.1.3.27): ARNIT_RS01185 (WP_013134053.1, 156 aa)
  a 1,2-diacyl-sn-glycero-3-phospho-(1'-sn-glycero-3'-phosphate) + H2O = a 1,2-diacyl-sn-glycero-3-phospho-(1'-sn-glycerol) + phosphate
Not found in this genome: PlsB (COG2937), PgpB (COG0671)

Pathway or system: Phospholipid biosynthesis.
